Organism: Delphinapterus leucas. Proteins placed by automatic annotation (unreviewed entries).

Sub-pathway: FAD from FMN
Step 1 of 1: FAD synthase (EC 2.7.7.2). Genes: FLAD1 (A0A2Y9LZP4)
  FMN + ATP + H(+) = FAD + diphosphate [RHEA:17237]

Pathway: FAD biosynthesis (cofactor biosynthesis) in Delphinapterus leucas.
